L-proline biosynthesis in Bifidobacterium bohemicum DSM 22767

Class: Amino-acid biosynthesis. Proteins placed by automatic annotation (unreviewed entries).

Sub-pathway: L-glutamate 5-semialdehyde from L-glutamate
Step 1 of 2: glutamate 5-kinase (EC 2.7.2.11). Genes: proB (BBOH_1289, A0A086ZES9)
  L-glutamate + ATP = L-glutamyl 5-phosphate + ADP [RHEA:14877]
Step 2 of 2: glutamate-5-semialdehyde dehydrogenase (EC 1.2.1.41). Genes: proA (BBOH_0121, A0A086ZJE9)
  L-glutamate 5-semialdehyde + phosphate + NADP(+) = L-glutamyl 5-phosphate + NADPH + H(+) [RHEA:19541]

Sub-pathway: L-proline from L-glutamate 5-semialdehyde
Step 1 of 1: pyrroline-5-carboxylate reductase (EC 1.5.1.2). Genes: proC (BBOH_0341, A0A086ZK17)
  L-proline + NAD(+) = (S)-1-pyrroline-5-carboxylate + NADH + 2 H(+) [RHEA:14105]
  L-proline + NADP(+) = (S)-1-pyrroline-5-carboxylate + NADPH + 2 H(+) [RHEA:14109]
